Target: Rfx2
Organism: Mus musculus (translated from human by orthology)
Evidence: text mining, prediction, high-throughput screens or automatic expansion of pathway diagrams; not curated as such by hand
Identifier: P48379
Protein name: DNA-binding protein RFX2

Text-mined or predicted regulation:
- Rfx2 (DNA-binding protein RFX2) induces transcription of Rfx2 [ExTRI; PMID 15229132]
- Transcription factors without a cited paper, each regulates transcription of Rfx2: Arid3a, Cebpd, Cebpz, Creb1, Creb3, Creb3l1, Crem, Deaf1, E2f6, Elf5, Fli1, Foxj2, Foxp2, Hsf1, Irf2, Irf3, Klf1, Klf9, Maz, Mbd1, Meis2, Neurod1, Nfe2, Nfe2l2, Nfkb1, Nfya, Nfyb, Nr4a1, Nrf1, Pbx2, Rela, Setdb1, Smad1, Sp1, Sp2, Tbp, Tfdp1, Thap1, Yy1, Zhx1 [ReMap, DoRothEA confidence D]; Cebpa, Ctcf, E2f1, Esr1, Ets1, Fos, Foxa1, Gata2, Gata3, Hnf4a, Mitf, Stat1, Tal1 [PAZAR, DoRothEA confidence D]; E2f4, Tfap2c [PAZAR, ReMap, DoRothEA confidence B]; Mnt, Rara, Rfx1 [ARACNe-GTEx, ReMap, DoRothEA confidence C]